A KEGG organism pathway
Organism: Nonomuraea coxensis (Prokaryotes > Bacteria > Actinomycetota > Nonomuraea)
Derived from the reference map by orthology, which does not show that the pathway is active here.

[Reaction sequence 1 (genes listed for only part of it)]
1. L-Tryptophan => L-Formylkynurenine. L-Tryptophan + Oxygen <=> L-Formylkynurenine (R00678, EC 1.13.11.11). Catalysed by tryptophan 2,3-dioxygenase: kynA (Nocox_40175).
2. L-Formylkynurenine => L-Kynurenine. Reaction R01959. No gene is listed for this step.
3. L-Kynurenine => 3-Hydroxy-L-kynurenine. Reaction R01960. No gene is listed for this step.
4. 3-Hydroxy-L-kynurenine => 3-Hydroxyanthranilate. 3-Hydroxy-L-kynurenine + H2O <=> 3-Hydroxyanthranilate + L-Alanine (R02668, EC 3.7.1.3). Catalysed by kynureninase: kynU (Nocox_40170).
5. 3-Hydroxyanthranilate => 2-Amino-3-carboxymuconate semialdehyde. 3-Hydroxyanthranilate + Oxygen <=> 2-Amino-3-carboxymuconate semialdehyde (R02665, EC 1.13.11.6). Catalysed by 3-hydroxyanthranilate 3,4-dioxygenase: nbaC (Nocox_40755).
6. 2-Amino-3-carboxymuconate semialdehyde => 2-Aminomuconate semialdehyde. 2-Amino-3-carboxymuconate semialdehyde <=> 2-Aminomuconate semialdehyde + CO2 (R04323, EC 4.1.1.45). Catalysed by aminocarboxymuconate-semialdehyde decarboxylase: Nocox_40750.
7. 2-Aminomuconate semialdehyde => 2-Aminomuconate. 2-Aminomuconate semialdehyde + NAD+ + H2O <=> 2-Aminomuconate + H+ + NADH (R03889, EC 1.2.1.32). Catalysed by aminomuconate-semialdehyde/2-hydroxymuconate-6-semialdehyde dehydrogenase: amnC1 (Nocox_25070), amnC2 (Nocox_40770).

[Further reactions]
- 5-Hydroxy-L-tryptophan => Serotonin. 5-Hydroxy-L-tryptophan <=> Serotonin + CO2 (R02701, EC 4.1.1.28). Catalysed by aromatic-L-amino-acid/L-tryptophan decarboxylase: ddc2 (Nocox_18585).
- L-Tryptophan => Tryptamine. L-Tryptophan <=> Tryptamine + CO2 (R00685, EC 4.1.1.105, 4.1.1.28). Catalysed by aromatic-L-amino-acid/L-tryptophan decarboxylase: ddc2.
- 3-Hydroxyanthranilate => Cinnavalininate. 2 3-Hydroxyanthranilate + 4 Oxygen <=> Cinnavalininate + 2 Superoxide + 2 Hydrogen peroxide + 2 H+ (R02670, EC 1.11.1.21, 1.11.1.6). Catalysed by catalase: katE (Nocox_32655); catalase-peroxidase: katG (Nocox_23695).
- Indole-3-acetaldehyde => Indole-3-acetate. Indole-3-acetaldehyde + NAD+ + H2O <=> Indole-3-acetate + NADH + H+ (R02678, EC 1.2.1.3). Catalysed by aldehyde dehydrogenase (NAD+): aldA1 (Nocox_02980), betB2 (Nocox_11400), ald3 (Nocox_32165), geoB (Nocox_34785).
- (Indol-3-yl)acetamide => Indole-3-acetate. (Indol-3-yl)acetamide + H2O <=> Indole-3-acetate + Ammonia (R03096, EC 3.5.1.4). Catalysed by amidase: aam1 (Nocox_02990), aam2 (Nocox_15480), nylA (Nocox_42075).
- L-Formylkynurenine => Formylanthranilate. L-Formylkynurenine + H2O <=> Formylanthranilate + L-Alanine (R03936, EC 3.7.1.3). Catalysed by kynureninase: kynU.
- L-Kynurenine => Anthranilate. L-Kynurenine + H2O <=> Anthranilate + L-Alanine (R00987, EC 3.7.1.3). Catalysed by kynureninase: kynU.
- 3-Hydroxykynurenamine => 4,8-Dihydroxyquinoline. 3-Hydroxykynurenamine + Oxygen <=> 4,8-Dihydroxyquinoline + Ammonia + Hydrogen peroxide (R04907, EC 1.4.3.4). Catalysed by monoamine oxidase: rebO (Nocox_35350).
- 2-Oxoadipate => Glutaryl-CoA. 2-Oxoadipate + CoA + NAD+ <=> Glutaryl-CoA + CO2 + NADH + H+ (R01933, EC 1.2.1.-). Catalysed by dihydrolipoyl dehydrogenase: pdhD (Nocox_14470), lpdC (Nocox_39505); 2-oxoglutarate dehydrogenase E2 component (dihydrolipoamide succinyltransferase): aceF2 (Nocox_26430).
- Glutaryl-CoA => Crotonoyl-CoA. Glutaryl-CoA + Electron-transferring flavoprotein <=> Crotonoyl-CoA + Reduced electron-transferring flavoprotein + CO2 (R02488, EC 1.3.8.6). Catalysed by glutaryl-CoA dehydrogenase: mmgC17 (Nocox_32670), mmgC19 (Nocox_39640).
- Crotonoyl-CoA => (S)-3-Hydroxybutanoyl-CoA. (S)-3-Hydroxybutanoyl-CoA <=> Crotonoyl-CoA + H2O (R03026, EC 4.2.1.17). Catalysed by enoyl-CoA hydratase: echA5 (Nocox_35370), paaF3 (Nocox_36230).
- Acetoacetyl-CoA => Acetyl-CoA. 2 Acetyl-CoA <=> CoA + Acetoacetyl-CoA (R00238, EC 2.3.1.9). Catalysed by acetyl-CoA C-acetyltransferase: Nocox_06580, caiD3 (Nocox_06960), Nocox_08125, bktB (Nocox_20975), Nocox_20985, yhfS (Nocox_23425), Nocox_35865, fadA2 (Nocox_37370).
- 2-Aminomuconate => gamma-Oxalocrotonate. 2-Aminomuconate + H2O <=> gamma-Oxalocrotonate + Ammonia (R03887, EC 3.5.99.5). Catalysed by 2-aminomuconate deaminase: amnD (Nocox_40760).
- 5-Hydroxykynurenine => 5-Hydroxykynurenamine. 5-Hydroxykynurenamine + CO2 <=> 5-Hydroxykynurenine (R04909, EC 4.1.1.28). Catalysed by aromatic-L-amino-acid/L-tryptophan decarboxylase: ddc2.
- 5-Hydroxykynurenamine => 4,6-Dihydroxyquinoline. 5-Hydroxykynurenamine + H2O + Oxygen <=> 4,6-Dihydroxyquinoline + Ammonia + Hydrogen peroxide + H2O (R04908, EC 1.4.3.4). Catalysed by monoamine oxidase: rebO.
- Serotonin => 5-Hydroxyindoleacetaldehyde. Serotonin + H2O + Oxygen <=> 5-Hydroxyindoleacetaldehyde + Ammonia + Hydrogen peroxide (R02908, EC 1.4.3.4). Catalysed by monoamine oxidase: rebO.
- 5-Hydroxyindoleacetaldehyde => 5-Hydroxyindoleacetate. 5-Hydroxyindoleacetaldehyde + NAD+ + H2O <=> 5-Hydroxyindoleacetate + H+ + NADH (R04903, EC 1.2.1.3). Catalysed by aldehyde dehydrogenase (NAD+): aldA1, betB2, ald3, geoB.
- Melatonin => 6-Hydroxymelatonin. Melatonin + [Reduced NADPH---hemoprotein reductase] + Oxygen <=> 6-Hydroxymelatonin + [Oxidized NADPH---hemoprotein reductase] + H2O (R03629, EC 1.14.14.1). Catalysed by cytochrome P450 / NADPH-cytochrome P450 reductase: cypE (Nocox_24955).
- Tryptamine => Indole-3-acetaldehyde. Tryptamine + H2O + Oxygen <=> Indole-3-acetaldehyde + Ammonia + Hydrogen peroxide (R02173, EC 1.4.3.4). Catalysed by monoamine oxidase: rebO.

The pathway described above: Tryptophan metabolism - Nonomuraea coxensis
KEGG pathway ncx00380
Class: Metabolism > Amino acid metabolism
